One subsystem of EMBL GEMs Sphingomonas hankookensis CN3, a genome-scale metabolic model of Sphingomonas hankookensis CN3: 20 reactions and 17 genes.
The model file names no subsystems; reactions are grouped by the subsystem or pathway that their identifiers have in BiGG, VMH, KEGG or MetaCyc, so a group may be only a fragment of its pathway.

1. 3-hydroxyisobutyryl-CoA hydrolase, EC 3.1.2.4
   H2O + (S)-3-Hydroxyisobutyryl-CoA => CoA + H+ + 3-Hydroxy-2-methylpropanoate  (cytosol)
   Genes: WP_066688182.1

2. 3-hydroxyisobutyrate dehydrogenase, EC 1.1.1.35
   NAD+ + 3-Hydroxy-2-methylpropanoate => H+ + NADH + (S)-Methylmalonate semialdehyde  (cytosol)
   Genes: WP_066691366.1

3. Acetolactate synthase, EC 2.2.1.6
   H+ + 2 Pyruvate => (S)-2-Acetolactate + CO2  (cytosol)
   Genes: WP_066689821.1 and WP_066689822.1

4. Ketol-acid reductoisomerase (2,3-dihydroxy-3-methylbutanoate), EC 1.1.1.86
   (R)-2,3-Dihydroxy-3-methylbutanoate + NADP+ <=> (S)-2-Acetolactate + H+ + NADPH  (cytosol)
   Genes: WP_066689820.1

5. Acyl CoA dehydrogenase  isobutyryl CoA, EC 1.3.99.2
   O2 + 2 Isobutyryl-CoA => 2 H2O + 2 2-Methylprop-2-enoyl-CoA  (cytosol)
   Genes: WP_066691380.1

6. Dihydroxy-acid dehydratase (2,3-dihydroxy-3-methylbutanoate), EC 4.2.1.9
   (R)-2,3-Dihydroxy-3-methylbutanoate => 3-Methyl-2-oxobutanoate + H2O  (cytosol)
   Genes: WP_056456550.1 or WP_066687137.1 or WP_066688297.1

7. 2-isopropylmalate synthase, EC 2.3.3.13
   3-Methyl-2-oxobutanoate + Acetyl-CoA + H2O => 3-Carboxy-3-hydroxy-4-methylpentanoate + CoA + H+  (cytosol)
   Genes: WP_066689818.1

8. 2-isopropylmalate hydratase, EC 4.2.1.33
   2-Isopropylmaleate + H2O <=> 3-Carboxy-3-hydroxy-4-methylpentanoate  (cytosol)
   Genes: WP_066688834.1 or (WP_066688833.1 and WP_066688834.1)

9. Valine dehydrogenase, EC 1.4.1.23, 1.4.1.9
   H2O + NAD+ + L-Valine <=> 3-Methyl-2-oxobutanoate + H+ + NADH + Ammonium  (cytosol)
   Genes: WP_066689847.1

10. Valine transaminase, EC 2.6.1.6
   2-Oxoglutarate + L-Valine <=> 3-Methyl-2-oxobutanoate + L-Glutamate  (cytosol)
   Genes: WP_066694098.1

11. Isoleucine transaminase, EC 2.6.1.42
   2-Oxoglutarate + L-Isoleucine <=> (S)-3-Methyl-2-oxopentanoate + L-Glutamate  (cytosol)
   Genes: WP_066694098.1

12. Leucine transaminase, EC 2.6.1.67
   2-Oxoglutarate + L-Leucine <=> 4-Methyl-2-oxopentanoate + L-Glutamate  (cytosol)
   Genes: WP_066694098.1

13. L leucine dehydrogenase, EC 1.4.1.9
   H2O + L-Leucine + NAD+ <=> 4-Methyl-2-oxopentanoate + H+ + NADH + Ammonium  (cytosol)
   Genes: WP_066689847.1

14. 3-isopropylmalate dehydrogenase, EC 1.1.1.85
   3-Carboxy-2-hydroxy-4-methylpentanoate + NAD+ => 3-Carboxy-4-methyl-2-oxopentanoate + H+ + NADH  (cytosol)
   Genes: WP_066693401.1

15. 2-Oxo-4-methyl-3-carboxypentanoate decarboxylation, EC 1.1.1.85
   3-Carboxy-4-methyl-2-oxopentanoate + H+ => 4-Methyl-2-oxopentanoate + CO2  (cytosol)
   Genes: none (spontaneous)

16. 3-isopropylmalate dehydratase, EC 4.2.1.33
   3-Carboxy-2-hydroxy-4-methylpentanoate <=> 2-Isopropylmaleate + H2O  (cytosol)
   Genes: WP_066688834.1 or (WP_066688833.1 and WP_066688834.1)

17. L-threonine deaminase, EC 4.3.1.19
   L-Threonine => 2-Oxobutanoate + Ammonium  (cytosol)
   Genes: WP_066687666.1 or WP_066694593.1

18. 2-aceto-2-hydroxybutanoate synthase, EC 2.2.1.6
   2-Oxobutanoate + H+ + Pyruvate => (S)-2-Aceto-2-hydroxybutanoate + CO2  (cytosol)
   Genes: WP_066689821.1 and WP_066689822.1

19. Ketol-acid reductoisomerase (2-Acetolactate), EC 1.1.1.86
   (S)-2-Aceto-2-hydroxybutanoate + H+ + NADPH <=> (R)-2,3-Dihydroxy-3-methylpentanoate + NADP+  (cytosol)
   Genes: WP_066689820.1

20. Dihydroxy-acid dehydratase (2,3-dihydroxy-3-methylpentanoate), EC 4.2.1.9
   (R)-2,3-Dihydroxy-3-methylpentanoate => (S)-3-Methyl-2-oxopentanoate + H2O  (cytosol)
   Genes: WP_056456550.1 or WP_066687137.1 or WP_066688297.1

Subsystem: Valine, leucine, and isoleucine metabolism